Nitrate reduction (assimilation) in Streptomyces bungoensis

Class: Nitrogen metabolism. Proteins placed by automatic annotation (unreviewed entries).

Member: assimilatory sulfite reductase (ferredoxin) (EC 1.8.7.1). Genes: AQJ66_18010 (A0A101T0U7)
  hydrogen sulfide + 6 oxidized [2Fe-2S]-[ferredoxin] + 3 H2O = sulfite + 6 reduced [2Fe-2S]-[ferredoxin] + 7 H(+) [RHEA:23132]
